# Arginine and proline metabolism - Pseudodesulfovibrio indicus
KEGG pathway dej00330
Organism: Pseudodesulfovibrio indicus (Prokaryotes > Bacteria > Thermodesulfobacteriota > Pseudodesulfovibrio)
The steps and any description are KEGG's general ones. This genome's genes are matched to them by orthology.
Only part of this genome's gene assignments is listed here.
Class: Metabolism > Amino acid metabolism

Reactions:
  L-Ornithine <=> L-Glutamate 5-semialdehyde. L-Ornithine + 2-Oxoglutarate <=> L-Glutamate 5-semialdehyde + L-Glutamate (R00667, EC 2.6.1.13). Catalysed by ornithine--oxo-acid transaminase: rocD (AWY79_02025).
  Putrescine => 4-Aminobutyraldehyde. Putrescine + 2-Oxoglutarate <=> 4-Aminobutyraldehyde + L-Glutamate (R01155, EC 2.6.1.82). Catalysed by putrescine aminotransferase: AWY79_08750.
  N-Methylhydantoin <=> N-Carbamoylsarcosine. ATP + N-Methylhydantoin + 2 H2O <=> ADP + Orthophosphate + N-Carbamoylsarcosine (R03187, EC 3.5.2.14). Catalysed by N-methylhydantoinase A: AWY79_16025.
  L-erythro-4-Hydroxyglutamate => (4R)-4-Hydroxy-2-oxoglutarate. L-erythro-4-Hydroxyglutamate + 2-Oxoglutarate <=> (4R)-4-Hydroxy-2-oxoglutarate + L-Glutamate (R05052, EC 2.6.1.1). Catalysed by aspartate aminotransferase: AWY79_05375.

Modules complete in this genome:
  Proline metabolism (M00972)
